Organism: Sequoiadendron giganteum
Source: MapMan bin assignment (PLAZA 5.0)

Genes assigned to this bin (1):
- SEGI_05783

MapMan bin: Chromatin organisation > post-translational histone modification > histone arginine methylation > TDRD3-TOP3B methyl-arginine reader complex > reader component TDRD3
Identifier: 12.3.4.3.1
Parent bin: Chromatin organisation > post-translational histone modification > histone arginine methylation > TDRD3-TOP3B methyl-arginine reader complex
